UDP-β-L-arabinose biosynthesis I (from UDP-α-D-xylose)

Organism: Zea mays Oh43
Source: MaizeGDB_E2P2_Oh43 E2P2 pathway table (computationally predicted pathway/genome database)

Identifier: PWY-63
Synonyms: UDP-L-arabinose biosynthesis (de novo synthesis); UDP-L-arabinose biosynthesis I (from UDP-xylose)
Pathway class: UDP-sugar Biosynthesis
Linked pathways: UDP-α-D-xylose -> UDP-α-D-xylose biosynthesis
Evidence in the reference record: computational

Summary (from the reference record of this pathway):
General Information: L-Arabinose, the 4-epimer of D-xylose, is a monosaccharide found primarily in plants. It is mainly present in cell wall polymers such as pectic (rhamnogalacturonan I, rhamnogalacturonan II) and hemicellulosic (xylan, xyloglucan) components, as well as in the glycosyl-moieties of proteins such as arabinogalactan proteins and extensions [PMID 10517829, 10640355]. Although little is known of the incorporation of arabinose into these polymers or the contribution of the arabinosyl-substituents to the functions of the wall polymers, it has been demonstrated that arabinose-containing polymers are derived from UDP-L-arabinose, the activated sugar used by arabinosyltransferases. The formation of UDP-L-arabinose occurs via two routes: a) the de novo synthesis route (this pathway) involves the epimerisation of UDP-D-xylose by a UDP-D-xylose 4-epimerase, and b) a salvage pathway leading to the formation of UDP-L-arabinose from free arabinose (UDP-β-L-arabinose biosynthesis II (from β-L-arabinose)). Key Notes on the Enzymes: Few UDP-D-xylose 4-epimerases have been described in the literature although this enzymatic activity has been described for several plants [PMID 192218, 192219, 13821949, 5483919]. One has been purified from wheat germ extract. When the enzymatic activity of this enzyme was tested, the reversible conversion of UDP-L-arabinose (UDP-L-Ara) to UDP-D-xylose (UDP-D-Xyl) was achieved with an equilibrium constant of 1.25 [PMID 5483919]. More recently, the Arabidopsis thaliana MUR4 mutant was described which was shown to be affected in its ability to epimerize UDP-D-Xyl to UDP-L-Ara [PMID 10517829, 12566589]. Although the MUR4 protein was expressed in transgenic yeast cells and shown to possess UDP-D-xylose 4-epimerase activity, the corresponding enzyme has not yet been fully purified. Important Note: In cell wall the majority of arabinose is in a furanose, not pyranose, configuration.

Reactions in order:
1. UDP-α-D-xylose <=> UDP-β-L-arabinopyranose (EC 5.1.3.5; UDP-ARABINOSE-4-EPIMERASE-RXN)
   enzyme: UDP-arabinose 4-epimerase, encoded by Zm00039ab014590, Zm00039ab032170, Zm00039ab066040, Zm00039ab070680, Zm00039ab276450, Zm00039ab404420, Zm00039ab440490

Genes (7): Zm00039ab014590, Zm00039ab032170, Zm00039ab066040, Zm00039ab070680, Zm00039ab276450, Zm00039ab404420, Zm00039ab440490
